Histidine biosynthesis in Rivularia PCC 7116

Genome GCF_000316665.1 (Cyanobacteriota); 9 of 11 orthologous groups present.

- PrsA, Phosphoribosylpyrophosphate synthetase (COG0462; EC 2.7.6.1): RIV7116_RS31675 (WP_015122430.1, 338 aa)
  D-ribose 5-phosphate + ATP = 5-phospho-alpha-D-ribose 1-diphosphate + AMP + H(+)
- HisG, ATP phosphoribosyltransferase (COG0040; EC 2.4.2.17): RIV7116_RS26405 (WP_015121385.1, 219 aa)
  1-(5-phospho-beta-D-ribosyl)-ATP + diphosphate = 5-phospho-alpha-D-ribose 1-diphosphate + ATP
- HisI2, Phosphoribosyl-ATP pyrophosphohydrolase (COG0140; EC 3.6.1.31): RIV7116_RS25675 (WP_015121245.1, 215 aa)
  1-(5-phospho-beta-D-ribosyl)-ATP + H2O = 1-(5-phospho-beta-D-ribosyl)-5'-AMP + diphosphate + H(+)
- HisI1, Phosphoribosyl-AMP cyclohydrolase (COG0139; EC 3.5.4.19): RIV7116_RS10990 (WP_015118370.1, 161 aa), RIV7116_RS25675 (WP_015121245.1, 215 aa)
  1-(5-phospho-beta-D-ribosyl)-5'-AMP + H2O = 1-(5-phospho-beta-D-ribosyl)-5-[(5-phospho-beta-D-ribosylamino)methylideneamino]imidazole-4-carboxamide
- HisA, Phosphoribosylformimino-5-aminoimidazole carboxamide ribonucleotide (ProFAR) isomerase (COG0106; EC 5.3.1.16): RIV7116_RS05655 (WP_015117313.1, 256 aa)
  1-(5-phospho-beta-D-ribosyl)-5-[(5-phospho-beta-D-ribosylamino)methylideneamino]imidazole-4-carboxamide = 5-[(5-phospho-1-deoxy-D-ribulos-1-ylimino)methylamino]-1-(5-phospho-beta-D-ribosyl)imidazole-4-carboxamide
- HisF, Imidazole glycerol-phosphate, synthase subunit (COG0107; EC 4.3.2.10): RIV7116_RS11855 (WP_015118535.1, 255 aa)
  5-[(5-phospho-1-deoxy-D-ribulos-1-ylimino)methylamino]-1-(5-phospho-beta-D-ribosyl)imidazole-4-carboxamide + L-glutamine = D-erythro-1-(imidazol-4-yl)glycerol 3-phosphate + 5-amino-1-(5-phospho-beta-D-ribosyl)imidazole-4-carboxamide + L-glutamate + H(+)
- HisH, Imidazole glycerol-phosphate synthase, glutamine amidotransferase subunit (COG0118; EC 4.3.2.10): RIV7116_RS25415 (WP_015121200.1, 211 aa)
  5-[(5-phospho-1-deoxy-D-ribulos-1-ylimino)methylamino]-1-(5-phospho-beta-D-ribosyl)imidazole-4-carboxamide + L-glutamine = D-erythro-1-(imidazol-4-yl)glycerol 3-phosphate + 5-amino-1-(5-phospho-beta-D-ribosyl)imidazole-4-carboxamide + L-glutamate + H(+)
- HisB2, Imidazole glycerol-phosphate dehydratase (COG0131; EC 4.2.1.19): RIV7116_RS12040 (WP_015118573.1, 218 aa)
  D-erythro-1-(imidazol-4-yl)glycerol 3-phosphate = 3-(imidazol-4-yl)-2-oxopropyl phosphate + H2O
- HisD, Histidinol dehydrogenase (COG0141; EC 1.1.1.23): RIV7116_RS01895 (WP_044290713.1, 433 aa)
  L-histidinol + 2 NAD(+) + H2O = L-histidine + 2 NADH + 3 H(+)
Not found in this genome: HisB1/GmhB (COG0241), HIS2 (COG1387)
